Reactions with no subsystem in Lactobacillus mali KCTC 3596 DSM 20444
Subsystem of AGORA2 Lactobacillus mali KCTC 3596 DSM 20444, a genome-scale metabolic model of Lactobacillus mali KCTC 3596 DSM 20444, version 2.01. It holds 1 reaction.

reaction | equation | compartment | EC | gene rule | PMID
bio1 | 0.0030965 10-Formyltetrahydrofolate + 0.0030965 2-Demethylmenaquinone 8 + 0.0030965 5-Methyltetrahydrofolate + 0.0030965 acyl carrier protein + 0.025011 Peptidoglycan polymer (n subunits) + 0.0030965 Adenosylcobalamin + 0.42793 L-alanine + 0.0030965 S-Adenosyl-L-methionine + 0.2467 L-arginine + 0.20083 L-asparagine + 0.20083 L-aspartate + 40.1102 ATP + 0.0030965 calcium(2+) + 0.0030965 Chloride + 0.010648 cardiolipin (tetraoctadecanoyl, n-C18:0) + 0.010648 cardiolipin (14-methyl-hexadecanoyl, anteiso-C17) + 0.010648 cardiolipin (15-methyl-hexadecanoyl, iso-C17) + 0.0030965 CoA + 0.0030965 Co2+ + 0.084104 CTP + 0.0030965 Cu2+ + 0.076147 L-cysteine + 0.020477 dATP + 0.011569 dCTP + 0.011569 dGTP + DNA replication + 0.020477 dTTP + 0.0030965 FAD + 0.0030965 Fe2+ + 0.0030965 Fe3+ + 0.21909 L-glutamine + 0.21909 L-glutamate + 0.50987 Glycine + 0.001806 glycerol teichoic acid (n=45), linked, unsubstituted + 0.001806 glycerol teichoic acid (n=45), linked, D-ala substituted + 0.001806 glycerol teichoic acid (n=45), linked, glucose substituted + 0.0030965 Reduced glutathione + 0.13541 GTP + 35.5403 H2O + 0.079264 L-histidine + 0.2418 L-isoleucine + 0.0030965 potassium + 0.37539 L-leucine + 0.28544 L-lysine + 0.1278 L-methionine + 0.0030965 magnesium + 0.0030965 Mn2+ + 0.0030965 Menaquinone 8 + 0.0030965 NAD+ + 0.0030965 NADP+ + 0.010648 phosphatidylethanolamine (dioctadecanoyl, n-C18:0) + 0.010648 Phosphatidylethanolamine (14-methyl-hexadecanoyl, anteiso-C17) + 0.010648 Phosphatidylethanolamine (15-methyl-hexadecanoyl, iso-C17) + 0.010648 Phosphatidylglycerol (dioctadecanoyl, n-C18:0) + 0.010648 Phosphatidylglycerol (14-methyl-hexadecanoyl, anteiso-C17) + 0.010648 Phosphatidylglycerol (15-methyl-hexadecanoyl, iso-C17) + 0.15452 L-phenylalanine + 0.0030965 Protoheme + 0.18435 L-proline + Protein biosynthesis + 0.0030965 Putrescine + 0.0030965 Pyridoxal 5-phosphate + 0.0030965 Ubiquinone-8 + 0.0030965 Riboflavin + RNA transcription + 0.17946 L-serine + 0.0030965 Siroheme + 0.0030965 sulfate + 0.0030965 Spermidine + 0.001885 minor teichoic acid (acetylgalactosamine glucose phosphate, n=30) + 0.0030965 5,6,7,8-Tetrahydrofolate + 0.0030965 Thiamine diphosphate + 0.21107 L-threonine + 0.047202 L-tryptophan + 0.12068 L-tyrosine + 0.025011 Undecaprenyl diphosphate + 0.090832 UTP + 0.35223 L-valine + 0.0030965 Zinc -> 0.025011 Peptidoglycan polymer (n-1 subunits) + 40 ADP + 0.0030965 apoprotein + Produced biomass + 0.0030965 Cobinamide + 0.0030965 5,6-Dimethylbenzimidazole + 40 H+ + 39.9969 phosphate + 0.48461 Diphosphate | cytoplasm | - | - | -